One subsystem of AGORA2 Lactobacillus pentosus KCA1, a genome-scale metabolic model of Lactobacillus pentosus KCA1, version 2.01: 5 reactions and 4 genes.
Reactions are grouped by the subsystem they have in other AGORA2 strains.

1. a-galactosidase (stachyose), EC 3.2.1.22
   H2O + Stachyose ⇌ D-Galactose + Raffinose  (cytoplasm)
   Genes: g.24585.CDS.2869

2. Raffinose galactohydrolase, EC 3.2.1.22
   H2O + Raffinose → D-Galactose + Sucrose  (cytoplasm)
   Genes: g.24585.CDS.2869

3. sucrose hydrolyzing enzyme, EC 3.2.1.26
   H2O + Sucrose → D-Fructose + D-glucose  (cytoplasm)
   Genes: g.24585.CDS.3049 or g.24585.CDS.1525

4. raffinose hydrolyzing enzyme, EC 3.2.1.26
   H2O + Raffinose → D-Fructose + Melibiose  (cytoplasm)
   Genes: g.24585.CDS.1333

5. a-galactosidase (melibiose), EC 3.2.1.22
   H2O + Melibiose → D-Galactose + D-glucose  (cytoplasm)
   Genes: g.24585.CDS.2869

Genes: g.24585.CDS.2869, g.24585.CDS.1333, g.24585.CDS.3049, g.24585.CDS.1525

Subsystem: Plant polysaccharide degradation